Oxidative phosphorylation - Lentzea guizhouensis
KEGG pathway led00190
Organism: Lentzea guizhouensis (Prokaryotes > Bacteria > Actinomycetota > Lentzea)
Derived from the reference map by orthology, which does not show that the pathway is active here.
Class: Metabolism > Energy metabolism

## Reactions
  Succinate + Quinone => Fumarate + Hydroquinone. Quinone + Succinate <=> Hydroquinone + Fumarate (R02164, EC 1.3.5.1). Catalysed by succinate dehydrogenase flavoprotein subunit: BBK82_00160, BBK82_01925, BBK82_18520; succinate dehydrogenase iron-sulfur subunit: BBK82_01920, BBK82_18515; succinate dehydrogenase cytochrome b subunit: BBK82_18530; succinate dehydrogenase membrane anchor subunit: BBK82_18525.
  Ubiquinone + NADH + H+ => Ubiquinol + NAD+. Ubiquinone + NADH + H+ + 4 H+ <=> Ubiquinol + NAD+ + 4 H+ (R11945, EC 7.1.1.2). Catalysed by NADH-quinone oxidoreductase subunit A: BBK82_17120; NADH-quinone oxidoreductase subunit B: BBK82_17125, BBK82_17260; NADH-quinone oxidoreductase subunit C: BBK82_17130, BBK82_17265; NADH-quinone oxidoreductase subunit D: BBK82_12525; NADH-quinone oxidoreductase subunit E: BBK82_17140; NADH-quinone oxidoreductase subunit F: BBK82_17145, BBK82_32390; NADH-quinone oxidoreductase subunit H: BBK82_17155; NADH-quinone oxidoreductase subunit I: BBK82_17160, BBK82_17270; NADH-quinone oxidoreductase subunit J: BBK82_17165; NADH-quinone oxidoreductase subunit K: BBK82_17170; NADH-quinone oxidoreductase subunit L: BBK82_17175; NADH-quinone oxidoreductase subunit M: BBK82_17180; NADH-quinone oxidoreductase subunit N: BBK82_17185.

## Other genes on the map
  BBK82_05740: NADH dehydrogenase [K03885; EC 1.6.5.9]
  BBK82_10185: NADH dehydrogenase [K03885; EC 1.6.5.9]
  BBK82_28740: NADH dehydrogenase [K03885; EC 1.6.5.9]
  BBK82_02255: menaquinol-cytochrome C reductase [K03890; EC 7.1.1.8]
  BBK82_02250: menaquinol-cytochrome C reductase [K03891; EC 7.1.1.8]
  BBK82_42575: menaquinol-cytochrome C reductase [K03891; EC 7.1.1.8]
  BBK82_02260: cytochrome C [K03889; EC 7.1.1.8]
  BBK82_27515: protoheme IX farnesyltransferase [K02257; EC 2.5.1.141]
  BBK82_02290: cytochrome C oxidase subunit IV [K27109; EC 7.1.1.9]
  BBK82_02265: cytochrome B [K02276; EC 7.1.1.9]
  BBK82_06255: cytochrome c oxidase subunit I [K02274; EC 7.1.1.9]
  BBK82_45475: cytochrome c oxidase subunit I [K02274; EC 7.1.1.9]
  BBK82_02295: cytochrome c oxidase subunit II [K02275; EC 7.1.1.9]
  BBK82_27635: cytochrome-c oxidase [K02259; EC 1.17.99.9]
  BBK82_09575: cytochrome BD oxidase subunit I [K00425; EC 7.1.1.7]
  BBK82_13920: cytochrome BD ubiquinol oxidase subunit I [K00425; EC 7.1.1.7]
  BBK82_09580: hypothetical protein [K00426; EC 7.1.1.7]
  BBK82_13915: cytochrome d ubiquinol oxidase subunit II [K00426; EC 7.1.1.7]
  BBK82_39760: hypothetical protein [K08738]
  BBK82_20675: F0F1 ATP synthase subunit alpha [K02111; EC 7.1.2.2, 7.2.2.1]
  BBK82_20685: F0F1 ATP synthase subunit beta [K02112; EC 7.1.2.2, 7.2.2.1]
  BBK82_20680: F0F1 ATP synthase subunit gamma [K02115]
  BBK82_20670: F0F1 ATP synthase subunit delta [K02113]
  BBK82_20725: F0F1 ATP synthase subunit epsilon [K02114]
  BBK82_20655: ATP synthase F0 subunit A [K02108]
  BBK82_22715: ATP synthase F0 subunit A [K02108]
  BBK82_20665: F0F1 ATP synthase subunit B [K02109]
  BBK82_20660: ATP F0F1 synthase subunit C [K02110]
  BBK82_12610: inorganic pyrophosphatase [K01507; EC 3.6.1.1]
  BBK82_21545: RNA degradosome polyphosphate kinase [K00937; EC 2.7.4.1]
  BBK82_33770: polyphosphate kinase 2 [K22468; EC 2.7.4.34]

## Compounds on the reference map, across all species
H2O; ATP; NAD+; NADH; Oxygen; ADP; Orthophosphate; Diphosphate; Succinate; H+; Fumarate; Triphosphate

## Modules complete in this genome
  Succinate dehydrogenase, prokaryotes (M00149)
  Cytochrome bc1 complex respiratory unit (M00151)
  Cytochrome c oxidase, prokaryotes (M00155)
  F-type ATPase, prokaryotes and chloroplasts (M00157)
